Clusters of the STRING functional association network
Organism: Rhodanobacter denitrificans

ATP-dependent DNA helicase RecG, domain 3, C-terminal, and DNA helicase DnaB, N-terminal/DNA primase DnaG, C-terminal: dnaA, recF, dnaG, AGG88334.1, AGG89035.1, recG
Acriflavin resistance protein, and RND efflux pump, membrane fusion protein: AGG87255.1, AGG87256.1, AGG87257.1, AGG87258.1, AGG87322.1, AGG87323.1, AGG87539.1, AGG88418.1, AGG88419.1, AGG88819.1, AGG90394.1, AGG90395.1, AGG90481.1, AGG90482.1, AGG90483.1, AGG90803.1, AGG90804.1, AGG90805.1
Acriflavin resistance protein, and RND efflux pump, membrane fusion protein: AGG87322.1, AGG87323.1, AGG87539.1, AGG88418.1, AGG88419.1, AGG90394.1, AGG90395.1, AGG90481.1, AGG90482.1, AGG90483.1, AGG90803.1, AGG90804.1, AGG90805.1
Acriflavin resistance protein, and Barrel-sandwich domain of CusB or HlyD membrane-fusion: AGG87322.1, AGG87323.1, AGG90394.1, AGG90395.1, AGG90803.1, AGG90804.1, AGG90805.1
Mixed, incl. Cation efflux system CzcA/CusA/SilA/NccA/HelA/CnrA, and Outer membrane efflux protein: AGG88445.1, AGG88446.1, AGG88447.1, AGG88448.1, AGG88849.1, AGG88850.1, AGG88851.1, AGG88852.1
Mixed, incl. Tetracycline resistance protein TetA/multidrug resistance protein MdtG, and 4-amino-4-deoxy-alpha-L-arabinopyranosyl undecaprenyl phosphate metabolic process: AGG89158.1, AGG89159.1, AGG89160.1, AGG89161.1, AGG89162.1, AGG89163.1, AGG89164.1, AGG89165.1, AGG89166.1, AGG89167.1
Mixed, incl. Cation efflux system CzcA/CusA/SilA/NccA/HelA/CnrA, and Transcriptional regulatory protein, C terminal: AGG89161.1, AGG89162.1, AGG89163.1, AGG89164.1, AGG89165.1
Mostly uncharacterized, incl. VIT family, and Metal-sensitive transcriptional repressor: AGG88876.1, AGG88877.1, AGG88878.1, AGG88879.1, AGG88880.1, AGG88881.1, AGG88882.1, AGG88883.1, AGG88884.1, AGG88885.1, AGG88886.1
Mixed, incl. Cation efflux system CzcA/CusA/SilA/NccA/HelA/CnrA, and Nitrogen regulatory protein PII/ATP phosphoribosyltransferase, C-terminal: AGG88878.1, AGG88879.1, AGG88880.1, AGG88881.1, AGG88882.1
Mixed, incl. Serine carboxypeptidase, and Fluoride transmembrane transport: AGG87335.1, AGG87336.1, AGG87337.1, AGG87338.1, AGG87340.1, AGG87341.1, AGG87342.1, AGG87343.1
Mixed, incl. MarR-type HTH domain, and Protein of unknown function DUF1656: AGG87329.1, AGG87330.1, AGG87331.1, AGG87332.1, AGG87333.1, AGG87334.1, AGG89178.1, AGG89182.1, AGG89183.1, AGG89184.1, AGG89185.1, AGG89186.1, AGG89230.1, AGG89231.1, AGG89232.1, AGG89235.1, AGG89575.1, AGG89576.1, AGG89577.1, AGG89578.1, AGG89579.1, AGG89580.1, AGG90297.1
Mixed, incl. Protein of unknown function DUF1656, and MarR-type HTH domain: AGG89178.1, AGG89182.1, AGG89183.1, AGG89184.1, AGG89185.1, AGG89186.1, AGG89230.1, AGG89231.1, AGG89232.1, AGG89235.1, AGG89575.1, AGG89576.1, AGG89577.1, AGG89578.1, AGG89579.1, AGG89580.1, AGG90297.1
Mixed, incl. Protein of unknown function DUF1656, and Protein of unknown function (DUF1656): AGG89178.1, AGG89182.1, AGG89183.1, AGG89184.1, AGG89230.1, AGG89231.1, AGG89232.1, AGG89235.1
Mixed, incl. Ribonuclease II/R, and Protein of unknown function DUF1656: AGG89575.1, AGG89576.1, AGG89577.1, AGG89578.1, AGG89579.1, AGG89580.1, AGG90297.1
Mixed, incl. Transcriptional regulator MarR-type, conserved site, and Drug resistance transporter EmrB-like: AGG87329.1, AGG87330.1, AGG87331.1, AGG87332.1, AGG87333.1
Mixed, incl. Carbohydrate derivative transmembrane transporter activity, and Protein deacylation: AGG88240.1, AGG88245.1, AGG88246.1, AGG88247.1, AGG88248.1, AGG88249.1, AGG88250.1, AGG88251.1, AGG88252.1, AGG88253.1, AGG88254.1, AGG88255.1, AGG90930.1, AGG90931.1
Carbohydrate derivative transmembrane transporter activity, and DegT/DnrJ/EryC1/StrS aminotransferase: AGG88247.1, AGG88248.1, AGG88249.1, AGG88250.1, AGG88251.1
Mixed, incl. Protein deacylation, and Toll/interleukin-1 receptor homology (TIR) domain superfamily: AGG88240.1, AGG88245.1, AGG88246.1, AGG90930.1, AGG90931.1
Mixed, incl. Copper ion binding, and P-type ATPase, subfamily IB: uppP, AGG88435.1, AGG88436.1, rlmJ, AGG88438.1, AGG88439.1, AGG88440.1, AGG88441.1, AGG88442.1, AGG88443.1, AGG88444.1, AGG88503.1, AGG88560.1, AGG88561.1, AGG88562.1, AGG88563.1, AGG88564.1, AGG88566.1, AGG88567.1, AGG88569.1, AGG88842.1, AGG88843.1, AGG88844.1, AGG88845.1, AGG88846.1, AGG88847.1, AGG88848.1, AGG88870.1, AGG88871.1, AGG88872.1, AGG88873.1, AGG88874.1, AGG88875.1
Mixed, incl. Copper ion binding, and Protein of unknown function, DUF: uppP, AGG88435.1, AGG88436.1, rlmJ, AGG88438.1, AGG88439.1, AGG88440.1, AGG88441.1, AGG88442.1, AGG88443.1, AGG88444.1, AGG88503.1, AGG88842.1, AGG88843.1, AGG88844.1, AGG88845.1, AGG88846.1, AGG88847.1, AGG88848.1, AGG88870.1, AGG88871.1, AGG88872.1, AGG88873.1, AGG88874.1, AGG88875.1
Mixed, incl. Multicopper oxidase, C-terminal, and Copper resistance B precursor: AGG88435.1, AGG88436.1, rlmJ, AGG88438.1, AGG88439.1, AGG88440.1, AGG88441.1, AGG88442.1, AGG88443.1, AGG88444.1, AGG88842.1, AGG88843.1, AGG88844.1, AGG88845.1, AGG88846.1, AGG88847.1, AGG88848.1
Mixed, incl. Multicopper oxidase, and Copper resistance B precursor: AGG88435.1, AGG88436.1, rlmJ, AGG88438.1, AGG88439.1, AGG88440.1, AGG88441.1, AGG88442.1, AGG88443.1, AGG88444.1
Mixed, incl. Multicopper oxidase, and Copper resistance B precursor: AGG88440.1, AGG88441.1, AGG88442.1, AGG88443.1, AGG88444.1
Multicopper oxidase, C-terminal, and Copper resistance B precursor: AGG88842.1, AGG88843.1, AGG88844.1, AGG88845.1, AGG88846.1
Heavy-metal-associated domain, and Ferroxidase complex: AGG88871.1, AGG88872.1, AGG88873.1, AGG88874.1, AGG88875.1
Mixed, incl. YHS domain, and ChrR-like cupin domain: AGG88560.1, AGG88561.1, AGG88562.1, AGG88563.1, AGG88564.1
DNA replication: AGG87190.1, AGG87820.1, AGG88182.1, AGG88291.1, dnaX, AGG88601.1, AGG89053.1, AGG89126.1, dnaQ, rnhA, AGG89363.1, AGG90311.1, priA
Mixed, incl. Histidine metabolism, and Response to cold: AGG88321.1, AGG88322.1, AGG88575.1, hutU, AGG89451.1, AGG89452.1, AGG89453.1, AGG89454.1, AGG89455.1, AGG89456.1, AGG89457.1, AGG89458.1, AGG89459.1, hutI, AGG90362.1, AGG90581.1, AGG90582.1, AGG90583.1, AGG90584.1, AGG90585.1
Mixed, incl. Histidine catabolic process, and Response to cold: AGG88322.1, AGG88575.1, hutU, AGG89451.1, AGG89452.1, AGG89453.1, AGG89454.1, AGG89455.1, AGG89456.1, AGG89457.1, AGG89458.1, AGG89459.1, hutI, AGG90362.1, AGG90581.1
Mixed, incl. DoxX, and Carbon-nitrogen hydrolase: AGG89454.1, AGG89455.1, AGG89456.1, AGG89457.1, AGG89459.1
DNA polymerase complex: AGG87190.1, AGG88291.1, dnaX, AGG88601.1, AGG90311.1
Histidine metabolism, and Guanine metabolic process: AGG88322.1, AGG88575.1, hutU, AGG89458.1, hutI
Mixed, incl. ATP-binding cassette (ABC) transporter complex, and HlyD family secretion protein: AGG87416.1, AGG87417.1, AGG87472.1, AGG87473.1, AGG87474.1, AGG87475.1, AGG87608.1, AGG88087.1, AGG89179.1, AGG89180.1, AGG89181.1, AGG89233.1, AGG89234.1, AGG89317.1, AGG89554.1, AGG89555.1, AGG89556.1, AGG89557.1, AGG89864.1, AGG89865.1, AGG89866.1, AGG89867.1, AGG89868.1, AGG89869.1, AGG89870.1, AGG89871.1, AGG89872.1, AGG89873.1, AGG89874.1, AGG89875.1, AGG89876.1, AGG89877.1, AGG90023.1, AGG90024.1, AGG90025.1, AGG90026.1, AGG90027.1, ybeY, AGG90029.1, AGG90030.1, AGG90031.1
Mixed, incl. ATP-binding cassette (ABC) transporter complex, and HlyD family secretion protein: AGG87416.1, AGG87417.1, AGG87608.1, AGG88087.1, AGG89179.1, AGG89180.1, AGG89181.1, AGG89233.1, AGG89234.1, AGG89317.1, AGG89864.1, AGG89865.1, AGG89866.1, AGG89867.1, AGG89868.1, AGG89869.1, AGG89870.1, AGG89871.1, AGG89872.1, AGG89873.1, AGG89874.1, AGG89875.1, AGG89876.1, AGG89877.1, AGG90023.1, AGG90024.1, AGG90025.1, AGG90026.1, AGG90027.1, ybeY, AGG90029.1, AGG90030.1, AGG90031.1
Mixed, incl. ATP-binding cassette (ABC) transporter complex, and HlyD family secretion protein: AGG87416.1, AGG87417.1, AGG87608.1, AGG88087.1, AGG89179.1, AGG89180.1, AGG89181.1, AGG89233.1, AGG89234.1, AGG89317.1, AGG89864.1, AGG89865.1, AGG89866.1, AGG89867.1, AGG89868.1, AGG89869.1, AGG89870.1, AGG89871.1, AGG89872.1, AGG89873.1, AGG89874.1, AGG89875.1, AGG89876.1, AGG89877.1
Mixed, incl. ABC-2 family transporter protein, and Cytochrome C: AGG89867.1, AGG89868.1, AGG89869.1, AGG89870.1, AGG89871.1, AGG89872.1, AGG89873.1, AGG89874.1, AGG89875.1, AGG89876.1, AGG89877.1
Mixed, incl. ABC-2 family transporter protein, and Palmitate: AGG89869.1, AGG89870.1, AGG89871.1, AGG89872.1, AGG89873.1, AGG89874.1
Mixed, incl. ABC-2 family transporter protein, and ABC-2 transporter: AGG87416.1, AGG87417.1, AGG87608.1, AGG88087.1, AGG89179.1, AGG89180.1, AGG89181.1, AGG89233.1, AGG89234.1, AGG89317.1
ABC-2 family transporter protein, and ABC-2 transporter: AGG89179.1, AGG89180.1, AGG89181.1, AGG89233.1, AGG89234.1
Mixed, incl. AAA domain, and GTP metabolic process: AGG90027.1, ybeY, AGG90029.1, AGG90030.1, AGG90031.1
